UDP-alpha-D-xylose biosynthesis in Anatilimnocola aggregata

Class: Nucleotide-sugar biosynthesis. Proteins placed by automatic annotation (unreviewed entries).

Other members. Genes: strE_2 (ETAA8_42350, A0A517YFX5), ETAA8_47910 (A0A517YHH5)
